Fatty acid biosynthesis in Colletotrichum graminicola M1.001

Class: Lipid metabolism. Proteins placed by automatic annotation (unreviewed entries).

Member: very-long-chain (3R)-3-hydroxyacyl-CoA dehydratase (EC 4.2.1.134). Genes: GLRG_02216 (E3Q833), GLRG_07744 (E3QNI7)
  a very-long-chain (3R)-3-hydroxyacyl-CoA = a very-long-chain (2E)-enoyl-CoA + H2O [RHEA:45812]
Member: very-long-chain 3-oxoacyl-CoA reductase (EC 1.1.1.330). Genes: GLRG_11714 (E3R0E3)
  a very-long-chain (3R)-3-hydroxyacyl-CoA + NADP(+) = a very-long-chain 3-oxoacyl-CoA + NADPH + H(+) [RHEA:48680]
